Lipopolysaccharide biosynthesis in Mitsuokella jalaludinii ERR1022286
Subsystem of AGORA2 Mitsuokella jalaludinii ERR1022286, a genome-scale metabolic model of Mitsuokella jalaludinii ERR1022286, version 2.01. It holds 30 reactions and 15 genes.
Reactions are grouped by the subsystem they have in other AGORA2 strains.

- D-Arabinose 5-phosphate + H2O + Phosphoenolpyruvate <=> 3-Deoxy-D-manno-octulosonate 8-phosphate + phosphate in the cytoplasm. 3-deoxy-D-manno-octulosonic-acid 8-phosphate synthease, reversible (EC 2.5.1.55), encoded by ERR1022286.contigs.RAST.CDS.1710.
- H2O + 3-Deoxy-D-manno-octulosonate 8-phosphate => 3-Deoxy-D-manno-2-octulosonate + phosphate in the cytoplasm. 3-deoxy-manno-octulosonate-8-phosphatase (EC 3.1.3.45), encoded by ERR1022286.contigs.RAST.CDS.1708.
- CTP + 3-Deoxy-D-manno-2-octulosonate => CMP-3-deoxy-D-manno-octulosonate + Diphosphate in the cytoplasm. 3-deoxy-manno-octulosonate cytidylyltransferase (EC 2.7.7.38), encoded by ERR1022286.contigs.RAST.CDS.1711.
- CMP-3-deoxy-D-manno-octulosonate + KDO-lipid IV(A) <=> CMP + H+ + KDO(2)-lipid IV(A) in the cytoplasm. 3-deoxy-D-manno-octulosonic acid transferase (EC 2.4.99.13), encoded by ERR1022286.contigs.RAST.CDS.1712.
- Dodecanoyl-ACP (n-C12:0ACP) + KDO(2)-lipid IV(A) => acyl carrier protein + KDO(2)-lipid IV(A) with laurate in the cytoplasm. Endotoxin Synthesis (lauroyl transferase) (EC 2.3.1.-), encoded by ERR1022286.contigs.RAST.CDS.1719 or ERR1022286.contigs.RAST.CDS.1707.
- KDO(2)-lipid IV(A) with laurate + Myristoyl-ACP (n-C14:0ACP) => acyl carrier protein + KDO(2)-lipid (A) in the cytoplasm. Endotoxin Synthesis (myristoyl transferase) (EC 2.3.1.-), no gene assigned.
- ADP-L-glycero-D-manno-heptose + KDO(2)-lipid (A) => ADP + H+ + heptosyl-kdo2-lipidA in the cytoplasm. heptosyltransferase I (LPS core synthesis) (EC 2.4.1.-), encoded by ERR1022286.contigs.RAST.CDS.405.
- ADP-L-glycero-D-manno-heptose + heptosyl-kdo2-lipidA => ADP + H+ + heptosyl-heptosyl-kdo2-lipidA in the cytoplasm. heptosyltransferase II (LPS core synthesis) (EC 2.4.1.-), encoded by ERR1022286.contigs.RAST.CDS.406.
- ATP + heptosyl-heptosyl-kdo2-lipidA => ADP + H+ + phospho-heptosyl-heptosyl-kdo2-lipidA in the cytoplasm. LPS heptose kinase I (LPS core synthesis) (EC 2.7.1.166), no gene assigned.
- ADP-L-glycero-D-manno-heptose + phospho-heptosyl-heptosyl-kdo2-lipidA => ADP + H+ + heptosyl-phospho-heptosyl-heptosyl-kdo2-lipidA in the cytoplasm. heptosyltransferase III (LPS core synthesis) (EC 2.4.1.-), no gene assigned.
- ATP + heptosyl-phospho-heptosyl-heptosyl-kdo2-lipidA => ADP + H+ + phospho-heptosyl-phospho-heptosyl-heptosyl-kdo2-lipidA in the cytoplasm. LPS heptose kinase II (LPS core synthesis) (EC 2.7.1.167), no gene assigned.
- CMP-3-deoxy-D-manno-octulosonate + phospho-heptosyl-phospho-heptosyl-heptosyl-kdo2-lipidA => CMP + H+ + kdo-phospho-heptosyl-phospho-heptosyl-heptosyl-kdo2-lipidA in the cytoplasm. 3-deoxy-D-manno-octulosonic acid transferase III (LPS core biosynthesis) (EC 2.4.99.12), no gene assigned.
- dTDP-L-rhamnose + kdo-phospho-heptosyl-phospho-heptosyl-heptosyl-kdo2-lipidA => dTDP + H+ + inner core oligosaccharide lipid A (E coli) in the cytoplasm. rhamnosyltransferase I (LPS core biosynthesis) (EC 2.4.1.-), no gene assigned.
- inner core oligosaccharide lipid A (E coli) + UDPglucose => glucosyl-inner core oligosaccharide lipid A + H+ + UDP in the cytoplasm. glucosyltransferase I (LPS core synthesis) (EC 2.4.1.-), no gene assigned.
- glucosyl-inner core oligosaccharide lipid A + UDPglucose => galactosyl-glucosyl-inner core oligosaccharide lipid A + H+ + UDP in the cytoplasm. galactosyltransferase I (LPS core synthesis) (EC 2.4.1.-), no gene assigned.
- galactosyl-glucosyl-inner core oligosaccharide lipid A + UDPglucose => glucosyl-galactosyl-glucosyl-inner core oligosaccharide lipid A + H+ + UDP in the cytoplasm. glucosyltransferase II (LPS core synthesis) (EC 2.4.1.-), no gene assigned.
- glucosyl-galactosyl-glucosyl-inner core oligosaccharide lipid A + UDPglucose => glucosyl-glucosyl-galactosyl-glucosyl-inner core oligosaccharide lipid A + H+ + UDP in the cytoplasm. glucosyltransferase III (LPS core synthesis) (EC 2.4.1.-), encoded by ERR1022286.contigs.RAST.CDS.1590.
- ADP-L-glycero-D-manno-heptose + glucosyl-glucosyl-galactosyl-glucosyl-inner core oligosaccharide lipid A => ADP + core oligosaccharide lipid A + H+ in the cytoplasm. heptosyltransferase IV (LPS core synthesis) (EC 2.4.1.56), no gene assigned.
- CMP-3-deoxy-D-manno-octulosonate + 2,3,23-Tetrakis(beta-hydroxymyristoyl)-D-glucosaminyl-1,6-beta-D-glucosamine 1,4-bisphosphate => CMP + H+ + KDO-lipid IV(A) in the cytoplasm. 3-deoxy-D-manno-octulosonic acid transferase (EC 2.4.99.12), encoded by ERR1022286.contigs.RAST.CDS.1712.
- Sedoheptulose 7-phosphate <=> D-Glycero-D-manno-heptose 7-phosphate in the cytoplasm. sedoheptulose 7-phosphate isomerase (reversible) (EC 5.3.1.-), no gene assigned.
- ATP + D-Glycero-D-manno-heptose 7-phosphate => ADP + D-Glycero-D-manno-heptose 1,7-bisphosphate + H+ in the cytoplasm. D-glycero-D-manno-heptose 7-phosphate kinase (EC 2.7.1.167, 2.7.7.70), no gene assigned.
- D-Glycero-D-manno-heptose 1,7-bisphosphate + H2O => D-Glycero-D-manno-heptose 1-phosphate + phosphate in the cytoplasm. D-glycero-D-manno-heptose 1,7-bisphosphate phosphatase (EC 3.1.3.82, 3.1.3.83), encoded by ERR1022286.contigs.RAST.CDS.409.
- ATP + D-Glycero-D-manno-heptose 1-phosphate + H+ => ADP-D-glycero-D-manno-heptose + Diphosphate in the cytoplasm. D-glycero-D-manno-hepose 1-phosphate adenyltransferase (EC 2.7.1.167, 2.7.7.70), no gene assigned.
- ADP-D-glycero-D-manno-heptose => ADP-L-glycero-D-manno-heptose in the cytoplasm. ADP-D-glycero-D-manno-heptose epimerase (EC 5.1.3.20), encoded by ERR1022286.contigs.RAST.CDS.408.
- dTDP-4-dehydro-6-deoxy-L-mannose(2-) + H+ + NADPH <=> dTDP-L-rhamnose + NADP+ in the cytoplasm. dTDP-4-dehydrorhamnose reductase, reversible (EC 1.1.1.133), encoded by ERR1022286.contigs.RAST.CDS.702.
- H2O + UDP-3-O-(3-hydroxytetradecanoyl)-N-acetylglucosamine => Acetate + UDP-3-O-(3-hydroxytetradecanoyl)-D-glucosamine in the cytoplasm. UDP-3-O-acetylglucosamine deacetylase (EC 3.5.1.108), encoded by ERR1022286.contigs.RAST.CDS.1718.
- (R)-3-Hydroxytetradecanoyl-[acyl-carrier protein] + UDP-3-O-(3-hydroxytetradecanoyl)-D-glucosamine => acyl carrier protein + H+ + UDP-2,3-bis(3-hydroxytetradecanoyl)glucosamine in the cytoplasm. UDP-3-O-(3-hydroxymyristoyl)glucosamine acyltransferase (EC 2.3.1.191), encoded by ERR1022286.contigs.RAST.CDS.1720.
- 2,3-Bis(3-hydroxytetradecanoyl)-beta-D-glucosaminyl 1-phosphate + UDP-2,3-bis(3-hydroxytetradecanoyl)glucosamine => H+ + Lipid A Disaccharide + UDP in the cytoplasm. Lipid A disaccaride synthase (EC 2.4.1.182), encoded by ERR1022286.contigs.RAST.CDS.1714.
- ATP + Lipid A Disaccharide => ADP + H+ + 2,3,23-Tetrakis(beta-hydroxymyristoyl)-D-glucosaminyl-1,6-beta-D-glucosamine 1,4-bisphosphate in the cytoplasm. Tetraacyldisaccharide 4kinase (EC 2.7.1.130), no gene assigned.
- H2O + UDP-2,3-bis(3-hydroxytetradecanoyl)glucosamine => 2 H+ + 2,3-Bis(3-hydroxytetradecanoyl)-beta-D-glucosaminyl 1-phosphate + UMP in the cytoplasm. UDP-sugar hydrolase (EC 3.6.1.45), no gene assigned.

Genes: ERR1022286.contigs.RAST.CDS.408, ERR1022286.contigs.RAST.CDS.1712, ERR1022286.contigs.RAST.CDS.1719, ERR1022286.contigs.RAST.CDS.1707, ERR1022286.contigs.RAST.CDS.1590, ERR1022286.contigs.RAST.CDS.409, ERR1022286.contigs.RAST.CDS.405, ERR1022286.contigs.RAST.CDS.406, ERR1022286.contigs.RAST.CDS.1711, ERR1022286.contigs.RAST.CDS.1708, ERR1022286.contigs.RAST.CDS.1710, ERR1022286.contigs.RAST.CDS.1714, ERR1022286.contigs.RAST.CDS.702, ERR1022286.contigs.RAST.CDS.1720, ERR1022286.contigs.RAST.CDS.1718